EMBL GEMs Vibrio alginolyticus NBRC 15630 ATCC 17749: PHAs Metabolism
Organism: Vibrio alginolyticus NBRC 15630 ATCC 17749
16 reactions and 2 genes.
The model file names no subsystems; reactions are grouped by the subsystem or pathway that their identifiers have in BiGG, VMH, KEGG or MetaCyc, so a group may be only a fragment of its pathway.

1. 3 Hydroxyacyl ACPCoA Transacylase
   (R)-3-Hydroxyoctanoyl-[acyl-carrier protein] + Coenzyme A <=> Acyl carrier protein + (R)-Hydroxyoctanoyl-CoA  (cytosol)

2. PHAPC80
   (R)-Hydroxyoctanoyl-CoA + Medium-chain length Polyhydroxyalkanoate growing. => Coenzyme A + C8:0-Medium-chain length Polyhydroxyalkanoate.  (cytosol)
   Genes: phaC [WP_017819891_1]

3. DPHAPC80
   Coenzyme A + C8:0-Medium-chain length Polyhydroxyalkanoate. => (R)-Hydroxyoctanoyl-CoA + Medium-chain length Polyhydroxyalkanoate growing.  (cytosol)

4. 3R  3 Hydroxyacyl CoANADP oxidoreductase, EC 1.1.1.36
   3-Oxooctanoyl-CoA + H+ + Nicotinamide adenine dinucleotide phosphate - reduced <=> Nicotinamide adenine dinucleotide phosphate + (R)-Hydroxyoctanoyl-CoA  (cytosol)
   Genes: WP_005373555.1

5. PHAPC100
   (R)-Hydroxydecanoyl-CoA + Medium-chain length Polyhydroxyalkanoate growing. => Coenzyme A + C10:0-Medium-chain length Polyhydroxyalkanoate.  (cytosol)
   Genes: phaC [WP_017819891_1]

6. DPHAPC100
   Coenzyme A + C10:0-Medium-chain length Polyhydroxyalkanoate. => (R)-Hydroxydecanoyl-CoA + Medium-chain length Polyhydroxyalkanoate growing.  (cytosol)

7. PHAPC120
   (R)-3-Hydroxydodecanoyl-CoA + Medium-chain length Polyhydroxyalkanoate growing. => Coenzyme A + C12:0-Medium-chain length Polyhydroxyalkanoate.  (cytosol)
   Genes: phaC [WP_017819891_1]

8. DPHAPC120
   Coenzyme A + C12:0-Medium-chain length Polyhydroxyalkanoate. => (R)-3-Hydroxydodecanoyl-CoA + Medium-chain length Polyhydroxyalkanoate growing.  (cytosol)

9. PHAPC121
   (R)-Hydroxydodecanoyl-5-en-CoA + Medium-chain length Polyhydroxyalkanoate growing. => Coenzyme A + C12:1-Medium-chain length Polyhydroxyalkanoate.  (cytosol)
   Genes: phaC [WP_017819891_1]

10. DPHAPC121
   Coenzyme A + C12:1-Medium-chain length Polyhydroxyalkanoate. => (R)-Hydroxydodecanoyl-5-en-CoA + Medium-chain length Polyhydroxyalkanoate growing.  (cytosol)

11. PHAPC140
   (R)-3-hydroxytetradecanoyl-coa + Medium-chain length Polyhydroxyalkanoate growing. => Coenzyme A + C14:0-Medium-chain length Polyhydroxyalkanoate.  (cytosol)
   Genes: phaC [WP_017819891_1]

12. DPHAPC140
   Coenzyme A + C14:0-Medium-chain length Polyhydroxyalkanoate. => (R)-3-hydroxytetradecanoyl-coa + Medium-chain length Polyhydroxyalkanoate growing.  (cytosol)

13. PHAPC141
   (R)-3-hydroxy-cis-myristol-7-eoyl-CoA + Medium-chain length Polyhydroxyalkanoate growing. => Coenzyme A + C14:1-Medium-chain length Polyhydroxyalkanoate.  (cytosol)
   Genes: phaC [WP_017819891_1]

14. DPHAPC141
   Coenzyme A + C14:1-Medium-chain length Polyhydroxyalkanoate. => (R)-3-hydroxy-cis-myristol-7-eoyl-CoA + Medium-chain length Polyhydroxyalkanoate growing.  (cytosol)

15. PHAPC60
   (R)-Hydroxyhexanoyl-CoA + Medium-chain length Polyhydroxyalkanoate growing. => Coenzyme A + C6:0-Medium-chain length Polyhydroxyalkanoate  (cytosol)
   Genes: phaC [WP_017819891_1]

16. DPHAPC60
   Coenzyme A + C6:0-Medium-chain length Polyhydroxyalkanoate => (R)-Hydroxyhexanoyl-CoA + Medium-chain length Polyhydroxyalkanoate growing.  (cytosol)

Genes: phaC, WP_005373555.1